GDP-alpha-D-mannose biosynthesis in Enterobacter cloacae subsp. cloacae ATCC 13047

Class: Nucleotide-sugar biosynthesis. Proteins placed by automatic annotation (unreviewed entries).

Sub-pathway: GDP-alpha-D-mannose from alpha-D-mannose 1-phosphate (GTP route)
Step 1 of 1: mannose-1-phosphate guanylyltransferase (EC 2.7.7.13). Genes: manB (ECL_03372, A0A0H3CNY8)
  alpha-D-mannose 1-phosphate + GTP + H(+) = GDP-alpha-D-mannose + diphosphate [RHEA:15229]
